Organism: Cenchrus purpureus
Source: MapMan bin assignment (PLAZA 5.0)

Genes assigned to this bin (1):
- GWHGAORA016192

MapMan bin: Protein modification > targeting peptide maturation > endomembrane system > gamma secretase complex > component APH1
Identifier: 18.11.1.5.4
Parent bin: Protein modification > targeting peptide maturation > endomembrane system > gamma secretase complex
